Protein translocation > peroxisome > importomer translocation system > cargo-receptor system > component Pex5
Phyllostachys edulis, MapMan bin assignment (PLAZA 5.0)

Identifier: 23.4.1.1.1
Parent bin: Protein translocation > peroxisome > importomer translocation system > cargo-receptor system

Genes assigned to this bin (2):
- PH02Gene07546
- PH02Gene45872
